Streptomycin biosynthesis in Pantoea conspicua
Subsystem of Pantoea_conspicua (RamanLab/Metabolic-Modelling-of-the-ISS-Microbiome), a genome-scale metabolic model of Pantoea conspicua. It holds 7 reactions and 11 genes.
The model file names no subsystems; reactions are grouped by the subsystem or pathway that their identifiers have in BiGG, VMH, KEGG or MetaCyc, so a group may be only a fragment of its pathway.

- Glucose-1-phosphate + TTP <=> PPi + dTDPglucose in the cytosol. dTTP:alpha-D-glucose-1-phosphate thymidylyltransferase (EC 2.7.7.24), encoded by HA41_RS11835 and HA41_RS08130. Rhea 15228; KEGG R02328; MetaNetX MNXR141930, MNXR140045.
- dTDPglucose => H2O + dTDP-4-oxo-6-deoxy-D-glucose in the cytosol. dTDPglucose 4,6-hydro-lyase (EC 4.2.1.46), encoded by HA41_RS08120. Rhea 17224; KEGG R06513; MetaNetX MNXR104761.
- dTDP-4-oxo-6-deoxy-D-glucose <=> dTDP-4-oxo-L-rhamnose in the cytosol. dTDP-4-dehydro-6-deoxy-D-glucose 3,5-epimerase (EC 5.1.3.13), encoded by HA41_RS08135. Rhea 16972; KEGG R06514; MetaNetX MNXR104759.
- NADP + dTDP-rhamnose <=> NADPH + H+ + dTDP-4-oxo-L-rhamnose in the cytosol. dTDP-6-deoxy-L-mannose:NADP+ 4-oxidoreductase (EC 1.1.1.133), encoded by HA41_RS08125. Rhea 21799; KEGG R02777; MetaNetX MNXR141963, MNXR139139.
- H2O + Inositol 3-phosphate => Phosphate + L-Inositol in the cytosol. 1D-myo-Inositol 3-phosphate phosphohydrolase (EC 3.1.3.25), encoded by HA41_RS04430 and HA41_RS06985. Rhea 30742, 30740; KEGG R01187; MetaNetX MNXR101574.
- NAD + L-Inositol <=> NADH + H+ + 2-Inosose in the cytosol. myo-Inositol:NAD+ 2-oxidoreductase (EC 1.1.1.18), encoded by HA41_RS20045 and HA41_RS09140 and HA41_RS20060. Rhea 16952; KEGG R01183; MetaNetX MNXR100842.
- ATP + D-Glucose <=> ADP + H+ + D-glucose-6-phosphate in the cytosol. ATP:D-glucose 6-phosphotransferase (EC 2.7.1.2, 2.7.1.1), encoded by HA41_RS12130. Rhea 17828; KEGG R00299; MetaNetX MNXR100612, MNXR140070.

Genes: HA41_RS08135, HA41_RS08120, HA41_RS20045, HA41_RS09140, HA41_RS20060, HA41_RS11835, HA41_RS08130, HA41_RS04430, HA41_RS06985, HA41_RS12130, HA41_RS08125